A KEGG organism pathway
Organism: Leishmania braziliensis (Eukaryotes > Protists > Euglenozoa > Kinetoplasts)
Genes are placed on KEGG's reference pathway by orthology. The organism may not use every step.

## Reaction sequence 1 (genes listed for only part of it)
Step 1: CO2 + D-Ribulose 1,5-bisphosphate => 3-Phospho-D-glycerate. Reaction R00024. No gene is listed for this step.
Step 2: 3-Phospho-D-glycerate => 3-Phospho-D-glyceroyl phosphate. ATP + 3-Phospho-D-glycerate <=> ADP + 3-Phospho-D-glyceroyl phosphate (R01512, EC 2.7.2.3). Catalysed by phosphoglycerate kinase: LBRM_20_4190, LBRM_30_3420.
Step 3: 3-Phospho-D-glyceroyl phosphate => D-Glyceraldehyde 3-phosphate. D-Glyceraldehyde 3-phosphate + Orthophosphate + NAD+ <=> 3-Phospho-D-glyceroyl phosphate + NADH + H+ (R01061, EC 1.2.1.12). Catalysed by glyceraldehyde 3-phosphate dehydrogenase (phosphorylating): LBRM_30_2950, LBRM_34_4710.
Step 4: D-Glyceraldehyde 3-phosphate <=> Glycerone phosphate (R01015, EC 5.3.1.1). Catalysed by triosephosphate isomerase (TIM): LBRM_20_5360.
Step 5: D-Glyceraldehyde 3-phosphate + Glycerone phosphate => D-Fructose 1,6-bisphosphate. D-Fructose 1,6-bisphosphate <=> Glycerone phosphate + D-Glyceraldehyde 3-phosphate (R01068, EC 4.1.2.13). Catalysed by fructose-bisphosphate aldolase, class I: LBRM_35_1390.
Step 6: D-Fructose 1,6-bisphosphate => D-Fructose 6-phosphate. D-Fructose 1,6-bisphosphate + H2O <=> D-Fructose 6-phosphate + Orthophosphate (R00762, EC 3.1.3.11). Catalysed by fructose-1,6-bisphosphatase I: LBRM_04_1170.
Step 7: D-Fructose 6-phosphate + D-Glyceraldehyde 3-phosphate <=> D-Erythrose 4-phosphate + D-Xylulose 5-phosphate (R01067, EC 2.2.1.1). Catalysed by transketolase: LBRM_24_2140.
Step 8: D-Erythrose 4-phosphate + Glycerone phosphate => Sedoheptulose 1,7-bisphosphate. Sedoheptulose 1,7-bisphosphate <=> Glycerone phosphate + D-Erythrose 4-phosphate (R01829, EC 4.1.2.13). Catalysed by fructose-bisphosphate aldolase, class I: LBRM_35_1390.
Step 9: From the product of step 7: D-Erythrose 4-phosphate + D-Fructose 6-phosphate => Sedoheptulose 7-phosphate + D-Glyceraldehyde 3-phosphate. Sedoheptulose 7-phosphate + D-Glyceraldehyde 3-phosphate <=> D-Erythrose 4-phosphate + D-Fructose 6-phosphate (R08575, EC 2.2.1.2). Catalysed by transaldolase: LBRM_16_0750.
Step 10: From the product of step 8: Sedoheptulose 1,7-bisphosphate => Sedoheptulose 7-phosphate. Reaction R01845. No gene is listed for this step.
Step 11: Sedoheptulose 7-phosphate + D-Glyceraldehyde 3-phosphate <=> D-Ribose 5-phosphate + D-Xylulose 5-phosphate (R01641, EC 2.2.1.1). Catalysed by transketolase: LBRM_24_2140.
Step 12: D-Ribose 5-phosphate <=> D-Ribulose 5-phosphate (R01056, EC 5.3.1.6). Catalysed by ribose 5-phosphate isomerase B: LBRM_28_2170.
Step 13: From the product of step 11: D-Xylulose 5-phosphate => D-Ribulose 5-phosphate. D-Ribulose 5-phosphate <=> D-Xylulose 5-phosphate (R01529, EC 5.1.3.1). Catalysed by ribulose-phosphate 3-epimerase: LBRM_33_1830, LBRM_34_3660.
Step 14: D-Ribulose 5-phosphate => D-Ribulose 1,5-bisphosphate. Reaction R01523. No gene is listed for this step.

## Reaction sequence 2 (genes listed for only part of it)
Step 1: Phosphoenolpyruvate => Oxaloacetate. Reaction R00345. No gene is listed for this step.
Step 2: Oxaloacetate <=> L-Aspartate. L-Aspartate + 2-Oxoglutarate <=> Oxaloacetate + L-Glutamate (R00355, EC 2.6.1.1). Catalysed by aspartate aminotransferase, cytoplasmic: LBRM_34_0810; aspartate aminotransferase, mitochondrial: LBRM_24_0370.
Step 3: L-Aspartate <=> Oxaloacetate. Reaction R00355 (LBRM_34_0810, LBRM_24_0370), as in step 2 of reaction sequence 2.
Step 4: Oxaloacetate => (S)-Malate. (S)-Malate + NAD+ <=> Oxaloacetate + NADH + H+ (R00342, EC 1.1.1.37). Catalysed by malate dehydrogenase: cMDH (LBRM_28_3070); malate dehydrogenase: LBRM_19_1020, mMDH (LBRM_20_0010), LBRM_20_0020, LBRM_20_0030, LBRM_20_0040.
Step 5: (S)-Malate => Pyruvate. Reaction R00214. No gene is listed for this step.
Step 6: Pyruvate <=> L-Alanine. L-Alanine + 2-Oxoglutarate <=> Pyruvate + L-Glutamate (R00258, EC 2.6.1.2). Catalysed by alanine transaminase: ALAT (LBRM_12_0630).
Step 7: L-Alanine <=> Pyruvate. Reaction R00258 (ALAT), as in step 6 of reaction sequence 2.
Step 8: Pyruvate => Phosphoenolpyruvate. ATP + Pyruvate + Orthophosphate <=> AMP + Phosphoenolpyruvate + Diphosphate (R00206, EC 2.7.9.1). Catalysed by pyruvate, orthophosphate dikinase: LBRM_11_0800.

## Further reactions
- Oxaloacetate => Phosphoenolpyruvate. ATP + Oxaloacetate <=> ADP + Phosphoenolpyruvate + CO2 (R00341, EC 4.1.1.49). Catalysed by phosphoenolpyruvate carboxykinase (ATP): LBRM_27_1920.

The pathway described above: Carbon fixation in photosynthetic organisms - Leishmania braziliensis
KEGG pathway lbz00710
Class: Metabolism > Energy metabolism
